Iron-sulfur cluster biosynthesis in Gymnopilus dilepis

Class: Cofactor biosynthesis. Proteins placed by automatic annotation (unreviewed entries).

Other members. Genes: CVT26_000183 (A0A409VG24)
